Translation factors in Symmachiella dynata Mal52

Genome GCF_007747995.1 (Planctomycetota); 12 of 21 orthologous groups present.

- SUI1, Translation initiation factor 1 (eIF-1/SUI1) (COG0023): Mal52_RS00535 (WP_145373673.1, 113 aa)
- TufA, Translation elongation factor EF-Tu, a GTPase (COG0050): Mal52_RS25840 (WP_145379498.1, 398 aa)
- Pth, Peptidyl-tRNA hydrolase (COG0193; EC 3.1.1.29): Mal52_RS24555 (WP_145379153.1, 189 aa)
- PrfA, Protein chain release factor RF1 (COG0216): Mal52_RS00300 (WP_145373627.1, 361 aa), Mal52_RS06725 (WP_145374940.1, 170 aa)
- Efp, Translation elongation factor P (EF-P)/translation initiation factor 5A (eIF-5A) (COG0231): Mal52_RS02790 (WP_145374188.1, 189 aa)
- Tsf, Translation elongation factor EF-Ts (COG0264): Mal52_RS29480 (WP_145380466.1, 279 aa)
- InfC, Translation initiation factor IF-3 (COG0290): Mal52_RS21955 (WP_197534031.1, 170 aa)
- InfA, Translation initiation factor IF-1 (COG0361): Mal52_RS02125 (WP_145374000.1, 72 aa)
- FusA, Translation elongation factor EF-G, a GTPase (COG0480): Mal52_RS01245 (WP_145373794.1, 704 aa), Mal52_RS19725 (WP_145378227.1, 705 aa), Mal52_RS25770 (WP_145379486.1, 694 aa)
- InfB, Translation initiation factor IF-2, a GTPase (COG0532): Mal52_RS11160 (WP_145376159.1, 966 aa)
- PrfB, Protein chain release factor PrfB (COG1186): Mal52_RS09285 (WP_145375581.1, 139 aa), Mal52_RS24485 (WP_197534445.1, 368 aa)
- eRF1, Peptide chain release factor 1 (eRF1) (COG1503): Mal52_RS23115 (WP_145378885.1, 384 aa)
Not found in this genome: SUI2 (COG1093), GCD2 (COG1184), GCD7 (COG1601), TIF6 (COG1976), EFB1 (COG2092), SelB (COG3276), PrfC (COG4108), TEF1 (COG5256), GCD11 (COG5257)
